Upstream protein: Il16
Organism: Mus musculus (translated from human by orthology)
Modification: phosphorylation
Evidence: text mining, prediction, high-throughput screens or automatic expansion of pathway diagrams; not curated as such by hand; the effect may be indirect
Protein name: Pro-interleukin-16

Proteins and sites reported downstream:
1. Stat3: Tyr704 [REACH; PMID 32735617]; Tyr705 [REACH; PMID 32735617]; Ser727 [REACH; PMID 32735617]